A KEGG organism pathway
Organism: Novosphingobium ginsenosidimutans (Prokaryotes > Bacteria > Alphaproteobacteria > Novosphingobium)
Genes are placed on KEGG's reference pathway by orthology. The organism may not use every step.

Reaction sequence 1:
1) Propanoyl-CoA => (S)-Methylmalonyl-CoA. ATP + Propanoyl-CoA + HCO3- <=> ADP + Orthophosphate + (S)-Methylmalonyl-CoA (R01859, EC 6.4.1.3). Catalysed by propionyl-CoA carboxylase alpha subunit: FRF71_11435; propionyl-CoA carboxylase beta subunit: FRF71_11405.
2) (S)-Methylmalonyl-CoA <=> (R)-Methylmalonyl-CoA. (R)-Methylmalonyl-CoA <=> (S)-Methylmalonyl-CoA (R02765, EC 5.1.99.1). Catalysed by methylmalonyl-CoA/ethylmalonyl-CoA epimerase: mce (FRF71_11415).
3) (R)-Methylmalonyl-CoA <=> Succinyl-CoA (R00833, EC 5.4.99.2). Catalysed by methylmalonyl-CoA mutase: scpA (FRF71_11430).

Reaction sequence 2 (genes listed for only part of it):
1) L-Leucine <=> 4-Methyl-2-oxopentanoate. L-Leucine + 2-Oxoglutarate <=> 4-Methyl-2-oxopentanoate + L-Glutamate (R01090, EC 2.6.1.42). Catalysed by branched-chain amino acid aminotransferase: FRF71_00260, FRF71_01050.
2) 4-Methyl-2-oxopentanoate + Enzyme N6-(lipoyl)lysine => [Dihydrolipoyllysine-residue (2-methylpropanoyl)transferase] S-(3-methylbutanoyl)dihydrolipoyllysine. 4-Methyl-2-oxopentanoate + Thiamin diphosphate <=> 3-Methyl-1-hydroxybutyl-ThPP + CO2 (R07601, EC 1.2.4.4). Catalysed by 2-oxoisovalerate dehydrogenase E1 component subunit alpha: FRF71_12505; 2-oxoisovalerate dehydrogenase E1 component subunit beta: FRF71_12510. Then: 3-Methyl-1-hydroxybutyl-ThPP + Enzyme N6-(lipoyl)lysine <=> [Dihydrolipoyllysine-residue (2-methylpropanoyl)transferase] S-(3-methylbutanoyl)dihydrolipoyllysine + Thiamin diphosphate (R07602, EC 1.2.4.4). Catalysed by 2-oxoisovalerate dehydrogenase E1 component subunit alpha: FRF71_12505; 2-oxoisovalerate dehydrogenase E1 component subunit beta: FRF71_12510.
3) [Dihydrolipoyllysine-residue (2-methylpropanoyl)transferase] S-(3-methylbutanoyl)dihydrolipoyllysine => 3-Methylbutanoyl-CoA + Enzyme N6-(dihydrolipoyl)lysine. 3-Methylbutanoyl-CoA + Enzyme N6-(dihydrolipoyl)lysine <=> CoA + [Dihydrolipoyllysine-residue (2-methylpropanoyl)transferase] S-(3-methylbutanoyl)dihydrolipoyllysine (R04097, EC 2.3.1.168). Catalysed by 2-oxoisovalerate dehydrogenase E2 component (dihydrolipoyl transacylase): FRF71_12515.
4) Enzyme N6-(dihydrolipoyl)lysine => Enzyme N6-(lipoyl)lysine. Enzyme N6-(dihydrolipoyl)lysine + NAD+ <=> Enzyme N6-(lipoyl)lysine + NADH + H+ (R07618, EC 1.8.1.4). Catalysed by dihydrolipoyl dehydrogenase: lpdA (FRF71_00930), lpdA (FRF71_13585).
5) From the product of step 3: 3-Methylbutanoyl-CoA => 3-Methylcrotonyl-CoA. 3-Methylbutanoyl-CoA + FAD <=> 3-Methylcrotonyl-CoA + FADH2 (R04095, EC 1.3.8.4, 1.3.8.7). Catalysed by acyl-CoA dehydrogenase: FRF71_00060, FRF71_01095, FRF71_01190, FRF71_05660, FRF71_06205, FRF71_07290, FRF71_07695, FRF71_13360, FRF71_14415, FRF71_15340; isovaleryl-CoA dehydrogenase: FRF71_12295.
6) 3-Methylcrotonyl-CoA => 3-Methylglutaconyl-CoA. ATP + 3-Methylcrotonyl-CoA + HCO3- <=> ADP + Orthophosphate + 3-Methylglutaconyl-CoA (R04138, EC 6.4.1.4). Catalysed by 3-methylcrotonyl-CoA carboxylase alpha subunit: FRF71_12305; 3-methylcrotonyl-CoA carboxylase beta subunit: FRF71_12300.
7) 3-Methylglutaconyl-CoA <=> (S)-3-Hydroxy-3-methylglutaryl-CoA. Reaction R02085. No gene is listed for this step.
8) (S)-3-Hydroxy-3-methylglutaryl-CoA => Acetoacetate. (S)-3-Hydroxy-3-methylglutaryl-CoA <=> Acetyl-CoA + Acetoacetate (R01360, EC 4.1.3.4). Catalysed by hydroxymethylglutaryl-CoA lyase: FRF71_10760, FRF71_11040.

Further reactions:
* L-Leucine <=> 4-Methyl-2-oxopentanoate. L-Leucine + H2O + NAD+ <=> 4-Methyl-2-oxopentanoate + Ammonia + NADH + H+ (R01088, EC 1.4.1.9). Catalysed by leucine dehydrogenase: FRF71_11725.
* 3-Methyl-2-oxobutanoic acid + Thiamin diphosphate => 2-Methyl-1-hydroxypropyl-ThPP. 3-Methyl-2-oxobutanoic acid + Thiamin diphosphate <=> 2-Methyl-1-hydroxypropyl-ThPP + CO2 (R07599, EC 1.2.4.4). Catalysed by 2-oxoisovalerate dehydrogenase E1 component subunit alpha: FRF71_12505; 2-oxoisovalerate dehydrogenase E1 component subunit beta: FRF71_12510.
* 2-Methyl-1-hydroxypropyl-ThPP + Enzyme N6-(lipoyl)lysine <=> [Dihydrolipoyllysine-residue (2-methylpropanoyl)transferase] S-(2-methylpropanoyl)dihydrolipoyllysine + Thiamin diphosphate (R07600, EC 1.2.4.4). Catalysed by 2-oxoisovalerate dehydrogenase E1 component subunit alpha: FRF71_12505; 2-oxoisovalerate dehydrogenase E1 component subunit beta: FRF71_12510.
* (S)-3-Methyl-2-oxopentanoic acid + Thiamin diphosphate => 2-Methyl-1-hydroxybutyl-ThPP. (S)-3-Methyl-2-oxopentanoic acid + Thiamin diphosphate <=> 2-Methyl-1-hydroxybutyl-ThPP + CO2 (R07603, EC 1.2.4.4). Catalysed by 2-oxoisovalerate dehydrogenase E1 component subunit alpha: FRF71_12505; 2-oxoisovalerate dehydrogenase E1 component subunit beta: FRF71_12510.
* Enzyme N6-(lipoyl)lysine + 2-Methyl-1-hydroxybutyl-ThPP => [Dihydrolipoyllysine-residue (2-methylpropanoyl)transferase] S-(2-methylbutanoyl)dihydrolipoyllysine + Thiamin diphosphate. 2-Methyl-1-hydroxybutyl-ThPP + Enzyme N6-(lipoyl)lysine <=> [Dihydrolipoyllysine-residue (2-methylpropanoyl)transferase] S-(2-methylbutanoyl)dihydrolipoyllysine + Thiamin diphosphate (R07604, EC 1.2.4.4). Catalysed by 2-oxoisovalerate dehydrogenase E1 component subunit alpha: FRF71_12505; 2-oxoisovalerate dehydrogenase E1 component subunit beta: FRF71_12510.
* [Dihydrolipoyllysine-residue (2-methylpropanoyl)transferase] S-(2-methylbutanoyl)dihydrolipoyllysine => (S)-2-Methylbutanoyl-CoA + Enzyme N6-(dihydrolipoyl)lysine. (S)-2-Methylbutanoyl-CoA + Enzyme N6-(dihydrolipoyl)lysine <=> CoA + [Dihydrolipoyllysine-residue (2-methylpropanoyl)transferase] S-(2-methylbutanoyl)dihydrolipoyllysine (R03174, EC 2.3.1.168). Catalysed by 2-oxoisovalerate dehydrogenase E2 component (dihydrolipoyl transacylase): FRF71_12515.
* (S)-2-Methylbutanoyl-CoA => 2-Methylbut-2-enoyl-CoA. (S)-2-Methylbutanoyl-CoA + Acceptor <=> 2-Methylbut-2-enoyl-CoA + Reduced acceptor (R03172, EC 1.3.8.7). Catalysed by acyl-CoA dehydrogenase: FRF71_00060, FRF71_01095, FRF71_01190, FRF71_05660, FRF71_06205, FRF71_07290, FRF71_07695, FRF71_13360, FRF71_14415, FRF71_15340.
* 2-Methylbut-2-enoyl-CoA => (2S,3S)-3-Hydroxy-2-methylbutanoyl-CoA. (2S,3S)-3-Hydroxy-2-methylbutanoyl-CoA <=> 2-Methylbut-2-enoyl-CoA + H2O (R04204, EC 4.2.1.17). Catalysed by enoyl-CoA hydratase: FRF71_02005.
* 2-Methylacetoacetyl-CoA => Propanoyl-CoA + Acetyl-CoA. Propanoyl-CoA + Acetyl-CoA <=> CoA + 2-Methylacetoacetyl-CoA (R00927, EC 2.3.1.16). Catalysed by acetyl-CoA acyltransferase: FRF71_01700, FRF71_07240, FRF71_13355.
* Acetyl-CoA <=> Acetoacetyl-CoA. 2 Acetyl-CoA <=> CoA + Acetoacetyl-CoA (R00238, EC 2.3.1.16, 2.3.1.9). Catalysed by acetyl-CoA C-acetyltransferase: FRF71_00045, FRF71_00050, FRF71_05165, FRF71_12825, FRF71_15325, FRF71_15330; acetyl-CoA acyltransferase: FRF71_01700, FRF71_07240, FRF71_13355.
* [Dihydrolipoyllysine-residue (2-methylpropanoyl)transferase] S-(2-methylpropanoyl)dihydrolipoyllysine => 2-Methylpropanoyl-CoA + Enzyme N6-(dihydrolipoyl)lysine. 2-Methylpropanoyl-CoA + Enzyme N6-(dihydrolipoyl)lysine <=> CoA + [Dihydrolipoyllysine-residue (2-methylpropanoyl)transferase] S-(2-methylpropanoyl)dihydrolipoyllysine (R02662, EC 2.3.1.168). Catalysed by 2-oxoisovalerate dehydrogenase E2 component (dihydrolipoyl transacylase): FRF71_12515.
* 2-Methylpropanoyl-CoA => 2-Methylprop-2-enoyl-CoA. 2-Methylpropanoyl-CoA + Acceptor <=> 2-Methylprop-2-enoyl-CoA + Reduced acceptor (R02661, EC 1.3.8.7). Catalysed by acyl-CoA dehydrogenase: FRF71_00060, FRF71_01095, FRF71_01190, FRF71_05660, FRF71_06205, FRF71_07290, FRF71_07695, FRF71_13360, FRF71_14415, FRF71_15340.
* 2-Methylprop-2-enoyl-CoA => (S)-3-Hydroxyisobutyryl-CoA. 2-Methylprop-2-enoyl-CoA + H2O <=> (S)-3-Hydroxyisobutyryl-CoA (R04224, EC 4.2.1.17). Catalysed by enoyl-CoA hydratase: FRF71_02005.
* (S)-3-Hydroxyisobutyrate <=> (S)-Methylmalonate semialdehyde. (S)-3-Hydroxyisobutyrate + NAD+ <=> (S)-Methylmalonate semialdehyde + NADH + H+ (R05066, EC 1.1.1.31). Catalysed by 3-hydroxyisobutyrate dehydrogenase: mmsB (FRF71_02015).
* (S)-Methylmalonate semialdehyde => Methylmalonate. (S)-Methylmalonate semialdehyde + NAD+ + H2O <=> Methylmalonate + NADH + H+ (R03869, EC 1.2.1.3). Catalysed by aldehyde dehydrogenase (NAD+): FRF71_01515.
* 3-Methylcrotonyl-CoA <=> 3-Hydroxyisovaleryl-CoA. 3-Hydroxyisovaleryl-CoA <=> 3-Methylcrotonyl-CoA + H2O (R04137, EC 4.2.1.17). Catalysed by enoyl-CoA hydratase: FRF71_02005.
* Acetoacetate <=> Acetoacetyl-CoA. Succinyl-CoA + Acetoacetate <=> Succinate + Acetoacetyl-CoA (R00410, EC 2.8.3.5). Catalysed by 3-oxoacid CoA-transferase subunit A: FRF71_04655; 3-oxoacid CoA-transferase subunit B: FRF71_04660.
* L-Valine <=> 3-Methyl-2-oxobutanoic acid. L-Valine + 2-Oxoglutarate <=> 3-Methyl-2-oxobutanoic acid + L-Glutamate (R01214, EC 2.6.1.42). Catalysed by branched-chain amino acid aminotransferase: FRF71_00260, FRF71_01050.
* L-Valine <=> 3-Methyl-2-oxobutanoic acid. L-Valine + H2O + NAD+ <=> 3-Methyl-2-oxobutanoic acid + Ammonia + NADH + H+ (R01434, EC 1.4.1.9). Catalysed by leucine dehydrogenase: FRF71_11725.
* 2-Methyl-3-oxopropanoate => Propanoyl-CoA. 2-Methyl-3-oxopropanoate + CoA + NAD+ <=> Propanoyl-CoA + CO2 + NADH + H+ (R00922, EC 1.2.1.27). Catalysed by malonate-semialdehyde dehydrogenase (acetylating) / methylmalonate-semialdehyde dehydrogenase: FRF71_01985.
* L-Isoleucine <=> (S)-3-Methyl-2-oxopentanoic acid. L-Isoleucine + 2-Oxoglutarate <=> (S)-3-Methyl-2-oxopentanoic acid + L-Glutamate (R02199, EC 2.6.1.42). Catalysed by branched-chain amino acid aminotransferase: FRF71_00260, FRF71_01050.

Name of this pathway: Valine, leucine and isoleucine degradation - Novosphingobium ginsenosidimutans
KEGG pathway ngf00280
Class: Metabolism > Amino acid metabolism

Modules complete in this genome:
* Propanoyl-CoA metabolism, propanoyl-CoA => succinyl-CoA (M00741)
